Arginine biosynthesis - Pseudoxanthomonas daejeonensis
KEGG pathway pdd00220
Organism: Pseudoxanthomonas daejeonensis (Prokaryotes > Bacteria > other Gammaproteobacteria > Pseudoxanthomonas)
Projected from a reference pathway through KEGG orthologs, so not all of it need apply to this organism.
Class: Metabolism > Amino acid metabolism

[Arginine biosynthesis, glutamate => acetylcitrulline => arginine (module M00845, complete in this genome)]
1. L-Glutamate => N-Acetyl-L-glutamate. Acetyl-CoA + L-Glutamate <=> CoA + N-Acetyl-L-glutamate (R00259, EC 2.3.1.1). Catalysed by bifunctional N-acetylglutamate synthase/kinase: MNQ95_00255.
2. N-Acetyl-L-glutamate => N-Acetyl-L-glutamate 5-phosphate. ATP + N-Acetyl-L-glutamate <=> ADP + N-Acetyl-L-glutamate 5-phosphate (R02649, EC 2.7.2.8). Catalysed by bifunctional N-acetylglutamate synthase/kinase: MNQ95_00255.
3. N-Acetyl-L-glutamate 5-phosphate => N-Acetyl-L-glutamate 5-semialdehyde. N-Acetyl-L-glutamate 5-semialdehyde + Orthophosphate + NADP+ <=> N-Acetyl-L-glutamate 5-phosphate + NADPH + H+ (R03443, EC 1.2.1.38). Catalysed by N-acetyl-gamma-glutamyl-phosphate reductase: argC (MNQ95_00250).
4. N-Acetyl-L-glutamate 5-semialdehyde => N-Acetylornithine. N-Acetylornithine + 2-Oxoglutarate <=> N-Acetyl-L-glutamate 5-semialdehyde + L-Glutamate (R02283, EC 2.6.1.11). Catalysed by acetylornithine/N-succinyldiaminopimelate aminotransferase: MNQ95_03760.
5. N-Acetylornithine + Carbamoyl phosphate => N-Acetyl-L-citrulline. Carbamoyl phosphate + N-Acetylornithine <=> Orthophosphate + N-Acetyl-L-citrulline (R07245, EC 2.1.3.9). Catalysed by N-acetylornithine carbamoyltransferase: MNQ95_00280.
6. N-Acetyl-L-citrulline => L-Citrulline. N-Acetyl-L-citrulline + H2O <=> Acetate + L-Citrulline (R09107, EC 3.5.1.16). Catalysed by acetylornithine deacetylase: MNQ95_00260.
7. L-Citrulline + L-Aspartate => N-(L-Arginino)succinate. ATP + L-Citrulline + L-Aspartate <=> AMP + Diphosphate + N-(L-Arginino)succinate (R01954, EC 6.3.4.5). Catalysed by argininosuccinate synthase: MNQ95_00275.
8. N-(L-Arginino)succinate => L-Arginine + Fumarate. N-(L-Arginino)succinate <=> Fumarate + L-Arginine (R01086, EC 4.3.2.1). Catalysed by argininosuccinate lyase: argH (MNQ95_00245).

[Ornithine-ammonia cycle (module M00978, partly present)]
1. Ammonia => L-Glutamine. ATP + L-Glutamate + Ammonia <=> ADP + Orthophosphate + L-Glutamine (R00253, EC 6.3.1.2). Catalysed by glutamine synthetase: glnA (MNQ95_06085), MNQ95_01475, MNQ95_01485.
2. L-Glutamine => Carbamoyl phosphate. 2 ATP + L-Glutamine + HCO3- + H2O <=> 2 ADP + Orthophosphate + L-Glutamate + Carbamoyl phosphate (R00575, EC 6.3.5.5). Catalysed by carbamoyl-phosphate synthase large subunit: carB (MNQ95_13155); carbamoyl-phosphate synthase small subunit: carA (MNQ95_13145).
3. Carbamoyl phosphate => L-Citrulline. Reaction R01398. No gene is listed for this step.
4. L-Citrulline => N-(L-Arginino)succinate. Reaction R01954 (MNQ95_00275), as in step 7 of module M00845.
5. N-(L-Arginino)succinate => L-Arginine. Reaction R01086 (argH), as in step 8 of module M00845.
6. L-Arginine => CO2 + Ammonia. Reaction R13308. No gene is listed for this step.

[Further reactions]
  N-Acetylornithine => L-Ornithine. N-Acetylornithine + H2O <=> Acetate + L-Ornithine (R00669, EC 3.5.1.16). Catalysed by acetylornithine deacetylase: MNQ95_00260.
  L-Arginine => L-Ornithine + Urea. L-Arginine + H2O <=> L-Ornithine + Urea (R00551, EC 3.5.3.1). Catalysed by arginase: rocF (MNQ95_09325).
  L-Glutamate <=> Ammonia. L-Glutamate + NAD+ + H2O <=> 2-Oxoglutarate + Ammonia + NADH + H+ (R00243, EC 1.4.1.2). Catalysed by glutamate dehydrogenase: MNQ95_14845.
  L-Glutamate <=> Ammonia. L-Glutamate + NADP+ + H2O <=> 2-Oxoglutarate + Ammonia + NADPH + H+ (R00248, EC 1.4.1.4). Catalysed by glutamate dehydrogenase (NADP+): gdhA (MNQ95_03915).
  L-Arginine <=> L-Citrulline. L-Arginine + H2O <=> L-Citrulline + Ammonia (R00552, EC 3.5.3.6). Catalysed by arginine deiminase: MNQ95_14655.
  L-Glutamine => Ammonia. L-Glutamine + H2O <=> L-Glutamate + Ammonia (R00256, EC 6.3.5.5). Catalysed by carbamoyl-phosphate synthase large subunit: carB; carbamoyl-phosphate synthase small subunit: carA.
  2-Oxoglutarate => L-Glutamate. L-Alanine + 2-Oxoglutarate <=> Pyruvate + L-Glutamate (R00258, EC 2.6.1.2). Catalysed by alanine-synthesizing transaminase: MNQ95_08180.

[Compounds on the reference map, across all species]
CO2; Ammonia; L-Glutamate; 2-Oxoglutarate; L-Aspartate; L-Arginine; L-Glutamine; L-Ornithine; Urea; Fumarate; Carbamoyl phosphate; L-Citrulline; N-Acetylornithine; N-Acetyl-L-glutamate; Urea-1-carboxylate; N-Acetyl-L-glutamate 5-semialdehyde; N-(L-Arginino)succinate; N-Acetyl-L-glutamate 5-phosphate; N-Acetyl-L-citrulline; LysW-L-glutamate; LysW-L-glutamyl 5-phosphate; LysW-L-glutamate 5-semialdehyde; LysW-L-ornithine

[Modules complete in this genome]
  Ornithine biosynthesis, glutamate => ornithine (M00028)
  Arginine biosynthesis, glutamate => acetylcitrulline => arginine (M00845)

[Related pathways]
  Citrate cycle (TCA cycle); Pyrimidine metabolism; Alanine, aspartate and glutamate metabolism; Arginine and proline metabolism; D-Amino acid metabolism; Nitrogen metabolism
